Carbohydrate-active enzymes of one genome, by CAZy family (locus or protein name [GenBank protein]).
Glycoside Hydrolases (GH) in 51 proteins; GlycosylTransferases (GT) in 56 proteins; Polysaccharide Lyases (PL) in 1 proteins; Carbohydrate Esterases (CE) in 16 proteins; Carbohydrate-Binding Modules (CBM) in 30 proteins

GH1
  C1N86_08735 [XIG91050.1]
  C1N86_27565 [XIG94672.1]
  C1N86_00170 [XIG89440.1]
  C1N86_26965 (fragment) [XIG94549.1]
  C1N86_00105 [XIG89429.1]
GH2
  C1N86_06075 [XIG90554.1]
GH4
  C1N86_02915 [XIG89963.1]
  C1N86_12185 [XIG91712.1]
  C1N86_13330 [XIG91932.1]
GH5
  C1N86_26960 [XIG94548.1]
GH13
  C1N86_17605 [XIG92645.1]
  C1N86_12475 (TreC) [XIG91767.1]
  C1N86_04415 [XIG90242.1]
  C1N86_28625 [XIG94846.1]
  C1N86_10105 [XIG91312.1]
  C1N86_14010 [XIG92061.1]
  C1N86_24960 [XIG94034.1]
GH14+CBM20
  C1N86_15535 [XIG92314.1]
GH18+CE4+GT2
  C1N86_07275 [XIG90782.1]
GH23
  C1N86_13670 [XIG91995.1]
GH25
  C1N86_04745 [XIG90306.1]
  C1N86_05275 [XIG90407.1]
GH26
  C1N86_27590 [XIG94673.1]
  C1N86_26975 (fragment) [XIG94551.1]
  C1N86_26970 (fragment) [XIG94550.1]
GH28
  C1N86_07315 [XIG94425.1]
GH31
  C1N86_25540 [XIG94138.1]
GH32
  C1N86_09120 [XIG91124.1]
  C1N86_08990 [XIG91101.1]
  C1N86_24545 [XIG93957.1]
  C1N86_24965 [XIG94035.1]
GH32+CBM66+CBM66+GH32+CBM66
  C1N86_08950 [XIG91093.1]
GH33
  C1N86_07615 [XIG90842.1]
GH36
  C1N86_27610 [XIG94666.1]
  C1N86_15025 [XIG92233.1]
GH39
  C1N86_09710 [XIG91236.1]
GH42
  C1N86_07310 [XIG90789.1]
GH57+GT4
  C1N86_21295 [XIG93329.1]
GH68
  C1N86_08980 [XIG91099.1]
  C1N86_09125 [XIG91125.1]
GH170
  C1N86_12170 [XIG91709.1]
  C1N86_12830 [XIG91835.1]
GH176
  C1N86_24175 [XIG93889.1]
GHnc
  C1N86_27440 [XIG94637.1]
  C1N86_09740 [XIG91242.1]
GT1
  C1N86_28230 [XIG94775.1]
  C1N86_01270 [XIG89652.1]
  C1N86_09430 [XIG91182.1]
  C1N86_04400 [XIG90239.1]
  C1N86_00610 [XIG89524.1]
GT2
  C1N86_17710 [XIG92664.1]
  C1N86_28160 [XIG94755.1]
  C1N86_06840 [XIG90699.1]
  C1N86_26900 [XIG94380.1]
  C1N86_23380 [XIG93739.1]
  C1N86_12575 [XIG91787.1]
  C1N86_23985 [XIG93854.1]
  C1N86_27715 [XIG94692.1]
  C1N86_24645 (PgaC) [XIG93976.1]
  C1N86_11575 [XIG91593.1]
  C1N86_06350 [XIG90607.1]
  C1N86_01990 [XIG89788.1]
  C1N86_27725 [XIG94693.1]
  C1N86_11580 [XIG91594.1]
  C1N86_27700 [XIG94689.1]
GT2+GT2
  C1N86_24430 [XIG94519.1]
  C1N86_24420 [XIG93935.1]
GT4
  C1N86_28155 [XIG94754.1]
  C1N86_19550 [XIG92996.1]
  C1N86_27765 [XIG94700.1]
  C1N86_11655 [XIG91608.1]
  C1N86_11650 [XIG91607.1]
  C1N86_11590 [XIG91596.1]
  C1N86_28170 (fragment) [XIG94757.1]
  C1N86_27690 [XIG94687.1]
  C1N86_11585 [XIG91595.1]
  C1N86_27685 [XIG94759.1]
  C1N86_17715 [XIG92665.1]
  C1N86_10345 (BshA) [XIG91358.1]
GT5
  C1N86_19370 [XIG92961.1]
GT26
  C1N86_18175 [XIG92756.1]
GT28
  C1N86_01910 [XIG89772.1]
  C1N86_18700 [XIG92855.1]
  C1N86_08535 [XIG91013.1]
  C1N86_01635 [XIG89720.1]
GT35
  C1N86_19375 [XIG92962.1]
GT51
  C1N86_09265 [XIG91151.1]
  C1N86_10270 [XIG91343.1]
  C1N86_01890 [XIG89768.1]
  C1N86_14320 [XIG92101.1]
  C1N86_17850 [XIG92692.1]
GT119
  C1N86_23740 [XIG93807.1]
  C1N86_10435 [XIG91375.1]
  C1N86_22440 [XIG93556.1]
  C1N86_02190 [XIG89825.1]
GT127
  C1N86_09715 [XIG91237.1]
GTnc
  C1N86_11660 [XIG91609.1]
  C1N86_28165 (fragment) [XIG94756.1]
  C1N86_11570 [XIG91592.1]
PL9
  C1N86_08155 (fragment) [XIG90941.1]
CE4
  C1N86_26905 [XIG94381.1]
  C1N86_01900 [XIG89770.1]
  C1N86_08530 [XIG91012.1]
  C1N86_24655 (IcaB) [XIG93978.1]
  C1N86_06800 [XIG90692.1]
  C1N86_23110 [XIG93687.1]
  C1N86_16500 (PdaB) [XIG92464.1]
  C1N86_07060 [XIG90741.1]
  C1N86_24380 [XIG93927.1]
  C1N86_07005 [XIG90731.1]
  C1N86_15375 (PdaA) [XIG92282.1]
CE7
  C1N86_27595 [XIG94663.1]
CE9
  C1N86_11375 (NagA) [XIG91556.1]
CE14
  C1N86_10350 (Bshb1) [XIG91359.1]
CEnc
  C1N86_25785 [XIG94531.1]
CBM27+CBM23
  C1N86_26980 [XIG94552.1]
CBM41+CBM41+CBM48+GH13
  C1N86_06770 (PulA) [XIG94421.1]
CBM50
  C1N86_29035 [XIG94907.1]
  C1N86_22000 [XIG93469.1]
  C1N86_06200 [XIG90577.1]
  C1N86_03135 [XIG90001.1]
  C1N86_23365 [XIG93736.1]
  C1N86_10690 [XIG91424.1]
  C1N86_20450 (SpoviD) [XIG93172.1]
  C1N86_01925 [XIG89775.1]
  C1N86_10855 [XIG91457.1]
  C1N86_20605 [XIG93202.1]
  C1N86_23910 [XIG93840.1]
CBM50+CBM50
  C1N86_14930 [XIG92218.1]
  C1N86_01920 [XIG89774.1]
  C1N86_00885 [XIG89577.1]
  C1N86_01110 [XIG89620.1]
CBM50+CBM50+CBM50
  C1N86_05460 [XIG90443.1]
  C1N86_18150 [XIG92751.1]
CBM50+CBM50+GH18
  C1N86_08215 [XIG90952.1]
  C1N86_17270 [XIG92591.1]
  C1N86_09435 [XIG91183.1]
CBM68+CBM48+GH13
  C1N86_19665 (PulA) [XIG93018.1]
CBMnc
  C1N86_13510 [XIG91964.1]
CBMnc+GH13
  C1N86_19355 [XIG92958.1]

The entry described above is Priestia aryabhattai SGAir0424.